EMBL GEMs Friedmanniella sagamiharensis DSM 21743: Lysine metabolism
Organism: Friedmanniella sagamiharensis DSM 21743
6 reactions and 4 genes.
The model file names no subsystems; reactions are grouped by the subsystem or pathway that their identifiers have in BiGG, VMH, KEGG or MetaCyc, so a group may be only a fragment of its pathway.

reaction | equation | compartment | EC | gene rule | PMID
LYSMO: Lysine oxygenase | L-Lysine + O2 => CO2 + H+ + H2O + 5-Aminopentanamide | cytosol | 1.13.12.2 | - | -
APENTAMAH | H2O + 5-Aminopentanamide => 5-Aminopentanoate + Ammonia | cytosol | 3.5.1.30 | WP_091080478.1 | -
APTNAT: 5-aminopentanoate:2-oxoglutarate aminotransferase | 2-Oxoglutarate + 5-Aminopentanoate <=> L-Glutamate + 5-Oxopentanoate | cytosol | 2.6.1.48 | WP_091080292.1 | -
OXPTNDH: Glutarate-semialdehyde:NAD+ oxidoreductase | H2O + Nicotinamide adenine dinucleotide + 5-Oxopentanoate => 2 H+ + Nicotinamide adenine dinucleotide - reduced + Glutarate | cytosol | 1.2.1.20 | WP_091074127.1 or WP_091076155.1 | -
GLCOAS: Glutaryl-CoA synthetase | ATP + Coenzyme A + Glutarate => ADP + Phosphate + Glutaryl-CoA | cytosol | 6.2.1.6 | - | -
GLUTCOADHc: Glutaryl-CoA dehydrogenase (citosol) | Flavin adenine dinucleotide oxidized + H+ + Glutaryl-CoA => Crotonoyl-CoA + CO2 + Flavin adenine dinucleotide reduced | cytosol | 1.3.99.7 | - | -

Genes: WP_091080478.1, WP_091080292.1, WP_091074127.1, WP_091076155.1